Lipid IV(A) biosynthesis in Salix dunnii

Class: Glycolipid biosynthesis. Proteins placed by automatic annotation (unreviewed entries).

Sub-pathway: lipid IV(A) from (3R)-3-hydroxytetradecanoyl-[acyl-carrier-protein] and UDP-N-acetyl-alpha-D-glucosamine
Step 2 of 6: UDP-3-O-acyl-N-acetylglucosamine deacetylase (EC 3.5.1.108). Genes: SADUNF_Sadunf10G0059600 (A0A835JQJ9)
  a UDP-3-O-[(3R)-3-hydroxyacyl]-N-acetyl-alpha-D-glucosamine + H2O = a UDP-3-O-[(3R)-3-hydroxyacyl]-alpha-D-glucosamine + acetate [RHEA:67816]

Not placed at a step:
Other members. Genes: SADUNF_Sadunf16G0280900 (A0A835JGU9)
